Organism: Triticum turgidum
Source: MapMan bin assignment (PLAZA 5.0)

Component RRP40 (2):
TRITD3Av1G160430, TRITD3Bv1G139740

Component RRP41 (4):
TRITD1Av1G213670, TRITD2Bv1G035910, TRITD3Av1G009740, TRITD7Bv1G154840

Component RRP42 (2):
TRITD7Av1G157940, TRITD7Bv1G116720

Component RRP45 (4):
TRITD6Av1G049020 TRITD6Bv1G061390 TRITD7Av1G244000 TRITD7Bv1G192990

Component RRP46 (1):
TRITD5Bv1G250120

Component RRP4 (4):
TRITD6Av1G046360, TRITD6Bv1G059080, TRITD7Av1G061140, TRITD7Bv1G038540

Component CSL4 (1):
TRITD5Bv1G185760

Component MTR3/RRP41L (2):
TRITD2Bv1G060130, TRITD2Av1G046320

MapMan bin: RNA processing > RNA surveillance > exosome complex > EXO9 core complex
Identifier: 16.4.1.1
Parent bin: RNA processing > RNA surveillance > exosome complex
Child terms with annotated genes: RNA processing > RNA surveillance > exosome complex > EXO9 core complex > component RRP40 (2); RNA processing > RNA surveillance > exosome complex > EXO9 core complex > component RRP41 (4); RNA processing > RNA surveillance > exosome complex > EXO9 core complex > component RRP42 (2); RNA processing > RNA surveillance > exosome complex > EXO9 core complex > component RRP45 (4); RNA processing > RNA surveillance > exosome complex > EXO9 core complex > component RRP46 (1); RNA processing > RNA surveillance > exosome complex > EXO9 core complex > component RRP4 (4); RNA processing > RNA surveillance > exosome complex > EXO9 core complex > component CSL4 (1); RNA processing > RNA surveillance > exosome complex > EXO9 core complex > component MTR3/RRP41L (2)
